Photosynthesis > photophosphorylation > photosystem II > LHC-II complex > component LHCb1/2/3
Triticum turgidum, MapMan bin assignment (PLAZA 5.0)

Identifier: 1.1.1.1.1
Parent bin: Photosynthesis > photophosphorylation > photosystem II > LHC-II complex

Genes assigned to this bin (22):
TRITD1Av1G184510, TRITD1Av1G206530, TRITD1Av1G207800, TRITD1Bv1G202180, TRITD1Bv1G215350, TRITD1Bv1G215510, TRITD1Bv1G219760, TRITD2Av1G076300, TRITD5Av1G191510, TRITD5Av1G224320, TRITD5Bv1G172390, TRITD5Bv1G183550, TRITD5Bv1G223760, TRITD6Av1G025400, TRITD6Av1G025420, TRITD6Bv1G038790, TRITD6Bv1G039000, TRITD6Bv1G039010, TRITD6Bv1G039040, TRITD7Av1G067280, TRITD7Av1G116860, TRITD7Bv1G042790
